Organism: SAR92 clade bacterium H455, genome GCA_024802545.1 (Gammaproteobacteria); 6 of 46 orthologous groups of one pathway present.

- Cas1, CRISPR-Cas system-associated integrase Cas1 (COG1518): NYF23_08690 (UVW34107.1, 342 aa)
- Cas3f, CRISPR-Cas type I-F system-associated endonuclease/helicase Cas3f, fused to Cas2 domain (COG5932): NYF23_08685 (UVW34106.1, 1121 aa)
- Cas5f, CRISPR-Cas system type I-F effector complex subunit Cas5f/Csy2,  RAMP superfamily (COG5933): NYF23_08675 (UVW34104.1, 309 aa)
- Cas6f, CRISPR-Cas system endoribonuclease Cas6f/Csy4, RAMP superfamily (COG5935): NYF23_08665 (UVW34102.1, 189 aa)
- Cas7f, CRISPR-Cas system type I-F effector complex subunit Cas7f/Csy3,  RAMP superfamily (COG5936): NYF23_08670 (UVW34103.1, 334 aa)
- Cas8f, CRISPR-Cas system type I-F effector complex large subunit Cas8f (COG5943): NYF23_08680 (UVW34105.1, 456 aa)
Not found in this genome: Cas3 (COG1203), Csm5 (COG1332), Cmr4 (COG1336), Csm3 (COG1337), Cas2 (COG1343), Cas10 (COG1353), Cmr1 (COG1367), Csm2 (COG1421), Cas4 (COG1468), Csx1 (COG1517), Csm4 (COG1567), Cas6 (COG1583), Cmr6 (COG1604), Cas5 (COG1688), Cmr3 (COG1769), Cas7 (COG1857), Cas3 (COG2254), Cmr5 (COG3337), Csa3 (COG3415), Cas9 (COG3513), Cas7 (COG3649), Csm6 (COG4006), Cas4 (COG4343), Cas6a (COG5551), Cas10d (COG5930), Cas12a (COG5931), Cas6e (COG5934), Cas8a4 (COG5937), Cas8b1 (COG5938), Cas8b2 (COG5939), Cas8b3 (COG5940), Cas8c (COG5941), Cas8e (COG5942), Cas8g1 (COG5944), Csb1gr7 (COG5945), Csb5gr5 (COG5946), Csc1gr5 (COG5947), Csc2gr7 (COG5948), Cse2gr11 (COG5949), Csx10gr5 (COG5950)

Pathway or system: CRISPR-Cas system.
